Organism: Spirodela polyrhiza
Source: MapMan bin assignment (MapMan store resource 545)

Genes assigned to this bin (2):
- spipo31g0003100
- spipo5g0032700

MapMan bin: Coenzyme metabolism > FMN/FAD biosynthesis > bifunctional GTP cyclohydrolase II (RibA) and DHBP synthase (RibB)
Identifier: 7.10.3
Parent bin: Coenzyme metabolism > FMN/FAD biosynthesis
